# CHAD
Organism: Ovis aries

Receptors in cell-cell communication lists:
1. ITGA2: listed by ConnectomeDB2025; inferred from the human pair; PMID 9281592
2. ITGB1 (Integrin beta-1): listed by ConnectomeDB2025; inferred from the human pair; PMID 9281592